# Lysine degradation - Luteibacter aegosomatis
KEGG pathway laeg00310
Organism: Luteibacter aegosomatis (Prokaryotes > Bacteria > other Gammaproteobacteria > Luteibacter)
The steps and any description are KEGG's general ones. This genome's genes are matched to them by orthology.
Only part of this genome's gene assignments is listed here.
Class: Metabolism > Amino acid metabolism

Reactions
- Crotonoyl-CoA => (S)-3-Hydroxybutanoyl-CoA. (S)-3-Hydroxybutanoyl-CoA <=> Crotonoyl-CoA + H2O (R03026, EC 4.2.1.17). Catalysed by 3-hydroxyacyl-CoA dehydrogenase / enoyl-CoA hydratase / 3-hydroxybutyryl-CoA epimerase: L2Y94_12825.
- (S)-3-Hydroxybutanoyl-CoA <=> Acetoacetyl-CoA. (S)-3-Hydroxybutanoyl-CoA + NAD+ <=> Acetoacetyl-CoA + NADH + H+ (R01975, EC 1.1.1.35). Catalysed by 3-hydroxyacyl-CoA dehydrogenase / enoyl-CoA hydratase / 3-hydroxybutyryl-CoA epimerase: L2Y94_12825.
- Acetoacetyl-CoA => Acetyl-CoA. 2 Acetyl-CoA <=> CoA + Acetoacetyl-CoA (R00238, EC 2.3.1.9). Catalysed by acetyl-CoA C-acetyltransferase: L2Y94_07065, L2Y94_20210.
- [Dihydrolipoyllysine-residue succinyltransferase] S-glutaryldihydrolipoyllysine => Glutaryl-CoA. Glutaryl-CoA + Enzyme N6-(dihydrolipoyl)lysine <=> CoA + [Dihydrolipoyllysine-residue succinyltransferase] S-glutaryldihydrolipoyllysine (R02571, EC 2.3.1.61). Catalysed by 2-oxoglutarate dehydrogenase E2 component (dihydrolipoamide succinyltransferase): odhB (L2Y94_13870).
- Enzyme N6-(dihydrolipoyl)lysine => Enzyme N6-(lipoyl)lysine. Enzyme N6-(dihydrolipoyl)lysine + NAD+ <=> Enzyme N6-(lipoyl)lysine + NADH + H+ (R07618, EC 1.8.1.4). Catalysed by dihydrolipoyl dehydrogenase: lpdA (L2Y94_03085), lpdA (L2Y94_13875).
- 4-Trimethylammoniobutanal => 4-Trimethylammoniobutanoate. 4-Trimethylammoniobutanal + NAD+ + H2O <=> 4-Trimethylammoniobutanoate + NADH + H+ (R03283, EC 1.2.1.3). Catalysed by aldehyde dehydrogenase (NAD+): L2Y94_07195.
